2-deoxy-D-ribose 1-phosphate degradation in Rosistilla carotiformis

Class: Carbohydrate degradation. Proteins placed by automatic annotation (unreviewed entries).

Sub-pathway: D-glyceraldehyde 3-phosphate and acetaldehyde from 2-deoxy-alpha-D-ribose 1-phosphate
Step 2 of 2: deoxyribose-phosphate aldolase (EC 4.1.2.4). Genes: deoC2 (Poly24_26670, A0A518JTS3)
  2-deoxy-D-ribose 5-phosphate = D-glyceraldehyde 3-phosphate + acetaldehyde [RHEA:12821]
